FAD biosynthesis in Blastococcus tunisiensis

Class: Cofactor biosynthesis. Proteins placed by automatic annotation (unreviewed entries).

Sub-pathway: FAD from FMN
Step 1 of 1: FAD synthase (EC 2.7.7.2); riboflavin kinase (EC 2.7.1.26). Genes: SAMN05216574_105288 (A0A1I2D4S7)
  FMN + ATP + H(+) = FAD + diphosphate [RHEA:17237]
  riboflavin + ATP = FMN + ADP + H(+) [RHEA:14357]
